# Fatty acid biosynthesis - Burkholderia humptydooensis FDAARGOS_899
KEGG pathway bhg00061
Organism: Burkholderia humptydooensis FDAARGOS_899 (Prokaryotes > Bacteria > Betaproteobacteria > Burkholderia)
Projected from a reference pathway through KEGG orthologs, so not all of it need apply to this organism.
Class: Metabolism > Lipid metabolism

Fatty acid biosynthesis, elongation (module M00083, complete in this genome)
1) Acetyl-[acyl-carrier protein] + Malonyl-[acyl-carrier protein] => Acetoacetyl-[acp]. Acetyl-[acyl-carrier protein] + Malonyl-[acyl-carrier protein] <=> Acetoacetyl-[acp] + CO2 + Acyl-carrier protein (R04355, EC 2.3.1.179). Catalysed by 3-oxoacyl-[acyl-carrier-protein] synthase II: fabF (I6G56_14420).
2) Acetoacetyl-[acp] <=> (3R)-3-Hydroxybutanoyl-[acyl-carrier protein]. (3R)-3-Hydroxybutanoyl-[acyl-carrier protein] + NADP+ <=> Acetoacetyl-[acp] + NADPH + H+ (R04533, EC 1.1.1.100). Catalysed by 3-oxoacyl-[acyl-carrier protein] reductase: I6G56_06145, I6G56_06895, fabG (I6G56_14430), I6G56_23650.
3) (3R)-3-Hydroxybutanoyl-[acyl-carrier protein] <=> But-2-enoyl-[acyl-carrier protein]. (3R)-3-Hydroxybutanoyl-[acyl-carrier protein] <=> But-2-enoyl-[acyl-carrier protein] + H2O (R04428, EC 4.2.1.59). Catalysed by 3-hydroxyacyl-[acyl-carrier-protein] dehydratase: fabZ (I6G56_12990).
4) But-2-enoyl-[acyl-carrier protein] <=> Butyryl-[acp]. Butyryl-[acp] + NAD+ <=> But-2-enoyl-[acyl-carrier protein] + NADH + H+ (R04429, EC 1.3.1.9). Catalysed by enoyl-[acyl-carrier protein] reductase I: fabI (I6G56_13290), fabI (I6G56_24430); enoyl-[acyl-carrier protein] reductase / trans-2-enoyl-CoA reductase (NAD+): I6G56_09070. Alternatively: Butyryl-[acp] + NADP+ <=> But-2-enoyl-[acyl-carrier protein] + NADPH + H+ (R04430, EC 1.3.1.10). Catalysed by enoyl-[acyl-carrier protein] reductase I: fabI.
5) Butyryl-[acp] + Malonyl-[acyl-carrier protein] => 3-Oxohexanoyl-[acp]. Butyryl-[acp] + Malonyl-[acyl-carrier protein] <=> 3-Oxohexanoyl-[acp] + CO2 + Acyl-carrier protein (R04952, EC 2.3.1.179). Catalysed by 3-oxoacyl-[acyl-carrier-protein] synthase II: fabF.
6) 3-Oxohexanoyl-[acp] <=> (3R)-3-Hydroxyhexanoyl-[acyl-carrier protein]. (3R)-3-Hydroxyhexanoyl-[acyl-carrier protein] + NADP+ <=> 3-Oxohexanoyl-[acp] + NADPH + H+ (R04953, EC 1.1.1.100). Catalysed by 3-oxoacyl-[acyl-carrier protein] reductase: I6G56_06145, I6G56_06895, fabG, I6G56_23650.
7) (3R)-3-Hydroxyhexanoyl-[acyl-carrier protein] <=> trans-Hex-2-enoyl-[acp]. (3R)-3-Hydroxyhexanoyl-[acyl-carrier protein] <=> trans-Hex-2-enoyl-[acp] + H2O (R04954, EC 4.2.1.59). Catalysed by 3-hydroxyacyl-[acyl-carrier-protein] dehydratase: fabZ.
8) trans-Hex-2-enoyl-[acp] <=> Hexanoyl-[acp]. Hexanoyl-[acp] + NAD+ <=> trans-Hex-2-enoyl-[acp] + NADH + H+ (R04955, EC 1.3.1.9). Catalysed by enoyl-[acyl-carrier protein] reductase I: fabI; enoyl-[acyl-carrier protein] reductase / trans-2-enoyl-CoA reductase (NAD+): I6G56_09070. Alternatively: Hexanoyl-[acp] + NADP+ <=> trans-Hex-2-enoyl-[acp] + NADPH + H+ (R04956, EC 1.3.1.10). Catalysed by enoyl-[acyl-carrier protein] reductase I: fabI.
9) Hexanoyl-[acp] + Malonyl-[acyl-carrier protein] => 3-Oxooctanoyl-[acp]. Hexanoyl-[acp] + Malonyl-[acyl-carrier protein] <=> 3-Oxooctanoyl-[acp] + CO2 + Acyl-carrier protein (R04957, EC 2.3.1.179). Catalysed by 3-oxoacyl-[acyl-carrier-protein] synthase II: fabF.
10) 3-Oxooctanoyl-[acp] <=> (3R)-3-Hydroxyoctanoyl-[acyl-carrier protein]. (3R)-3-Hydroxyoctanoyl-[acyl-carrier protein] + NADP+ <=> 3-Oxooctanoyl-[acp] + NADPH + H+ (R04536, EC 1.1.1.100). Catalysed by 3-oxoacyl-[acyl-carrier protein] reductase: I6G56_06145, I6G56_06895, fabG, I6G56_23650.
11) (3R)-3-Hydroxyoctanoyl-[acyl-carrier protein] <=> trans-Oct-2-enoyl-[acp]. (3R)-3-Hydroxyoctanoyl-[acyl-carrier protein] <=> trans-Oct-2-enoyl-[acp] + H2O (R04537, EC 4.2.1.59). Catalysed by 3-hydroxyacyl-[acyl-carrier-protein] dehydratase: fabZ.
12) trans-Oct-2-enoyl-[acp] <=> Octanoyl-[acp]. Octanoyl-[acp] + NAD+ <=> trans-Oct-2-enoyl-[acp] + NADH + H+ (R04958, EC 1.3.1.9). Catalysed by enoyl-[acyl-carrier protein] reductase I: fabI; enoyl-[acyl-carrier protein] reductase / trans-2-enoyl-CoA reductase (NAD+): I6G56_09070. Alternatively: Octanoyl-[acp] + NADP+ <=> trans-Oct-2-enoyl-[acp] + NADPH + H+ (R04959, EC 1.3.1.10). Catalysed by enoyl-[acyl-carrier protein] reductase I: fabI.
13) Octanoyl-[acp] + Malonyl-[acyl-carrier protein] => 3-Oxodecanoyl-[acp]. Octanoyl-[acp] + Malonyl-[acyl-carrier protein] <=> 3-Oxodecanoyl-[acp] + CO2 + Acyl-carrier protein (R04960, EC 2.3.1.179). Catalysed by 3-oxoacyl-[acyl-carrier-protein] synthase II: fabF.
14) 3-Oxodecanoyl-[acp] <=> (3R)-3-Hydroxydecanoyl-[acyl-carrier protein]. (3R)-3-Hydroxydecanoyl-[acyl-carrier protein] + NADP+ <=> 3-Oxodecanoyl-[acp] + NADPH (R04534, EC 1.1.1.100). Catalysed by 3-oxoacyl-[acyl-carrier protein] reductase: I6G56_06145, I6G56_06895, fabG, I6G56_23650.
15) (3R)-3-Hydroxydecanoyl-[acyl-carrier protein] <=> trans-Dec-2-enoyl-[acp]. (3R)-3-Hydroxydecanoyl-[acyl-carrier protein] <=> trans-Dec-2-enoyl-[acp] + H2O (R04535, EC 4.2.1.59). Catalysed by 3-hydroxyacyl-[acyl-carrier-protein] dehydratase: fabZ.
16) trans-Dec-2-enoyl-[acp] <=> Decanoyl-[acp]. Decanoyl-[acp] + NAD+ <=> trans-Dec-2-enoyl-[acp] + NADH + H+ (R04961, EC 1.3.1.9). Catalysed by enoyl-[acyl-carrier protein] reductase I: fabI; enoyl-[acyl-carrier protein] reductase / trans-2-enoyl-CoA reductase (NAD+): I6G56_09070. Alternatively: Decanoyl-[acp] + NADP+ <=> trans-Dec-2-enoyl-[acp] + NADPH + H+ (R04962, EC 1.3.1.10). Catalysed by enoyl-[acyl-carrier protein] reductase I: fabI.
17) Decanoyl-[acp] + Malonyl-[acyl-carrier protein] => 3-Oxododecanoyl-[acp]. Decanoyl-[acp] + Malonyl-[acyl-carrier protein] <=> 3-Oxododecanoyl-[acp] + CO2 + Acyl-carrier protein (R04963, EC 2.3.1.179). Catalysed by 3-oxoacyl-[acyl-carrier-protein] synthase II: fabF.
18) 3-Oxododecanoyl-[acp] <=> (3R)-3-Hydroxydodecanoyl-[acyl-carrier protein]. (3R)-3-Hydroxydodecanoyl-[acyl-carrier protein] + NADP+ <=> 3-Oxododecanoyl-[acp] + NADPH + H+ (R04964, EC 1.1.1.100). Catalysed by 3-oxoacyl-[acyl-carrier protein] reductase: I6G56_06145, I6G56_06895, fabG, I6G56_23650.
19) (3R)-3-Hydroxydodecanoyl-[acyl-carrier protein] <=> trans-Dodec-2-enoyl-[acp]. (3R)-3-Hydroxydodecanoyl-[acyl-carrier protein] <=> trans-Dodec-2-enoyl-[acp] + H2O (R04965, EC 4.2.1.59). Catalysed by 3-hydroxyacyl-[acyl-carrier-protein] dehydratase: fabZ.
20) trans-Dodec-2-enoyl-[acp] <=> Dodecanoyl-[acyl-carrier protein]. Dodecanoyl-[acyl-carrier protein] + NAD+ <=> trans-Dodec-2-enoyl-[acp] + NADH + H+ (R04724, EC 1.3.1.9). Catalysed by enoyl-[acyl-carrier protein] reductase I: fabI; enoyl-[acyl-carrier protein] reductase / trans-2-enoyl-CoA reductase (NAD+): I6G56_09070. Alternatively: Dodecanoyl-[acyl-carrier protein] + NADP+ <=> trans-Dodec-2-enoyl-[acp] + NADPH + H+ (R04725, EC 1.3.1.10). Catalysed by enoyl-[acyl-carrier protein] reductase I: fabI.
21) Dodecanoyl-[acyl-carrier protein] + Malonyl-[acyl-carrier protein] => 3-Oxotetradecanoyl-[acp]. Dodecanoyl-[acyl-carrier protein] + Malonyl-[acyl-carrier protein] <=> 3-Oxotetradecanoyl-[acp] + CO2 + Acyl-carrier protein (R04726, EC 2.3.1.179). Catalysed by 3-oxoacyl-[acyl-carrier-protein] synthase II: fabF.
22) 3-Oxotetradecanoyl-[acp] <=> (3R)-3-Hydroxytetradecanoyl-[acyl-carrier protein]. (3R)-3-Hydroxytetradecanoyl-[acyl-carrier protein] + NADP+ <=> 3-Oxotetradecanoyl-[acp] + NADPH + H+ (R04566, EC 1.1.1.100). Catalysed by 3-oxoacyl-[acyl-carrier protein] reductase: I6G56_06145, I6G56_06895, fabG, I6G56_23650.
23) (3R)-3-Hydroxytetradecanoyl-[acyl-carrier protein] <=> trans-Tetradec-2-enoyl-[acp]. (3R)-3-Hydroxytetradecanoyl-[acyl-carrier protein] <=> trans-Tetradec-2-enoyl-[acp] + H2O (R04568, EC 4.2.1.59). Catalysed by 3-hydroxyacyl-[acyl-carrier-protein] dehydratase: fabZ.
24) trans-Tetradec-2-enoyl-[acp] <=> Tetradecanoyl-[acp]. Tetradecanoyl-[acp] + NAD+ <=> trans-Tetradec-2-enoyl-[acp] + NADH + H+ (R04966, EC 1.3.1.9). Catalysed by enoyl-[acyl-carrier protein] reductase I: fabI; enoyl-[acyl-carrier protein] reductase / trans-2-enoyl-CoA reductase (NAD+): I6G56_09070. Alternatively: Tetradecanoyl-[acp] + NADP+ <=> trans-Tetradec-2-enoyl-[acp] + NADPH + H+ (R04967, EC 1.3.1.10). Catalysed by enoyl-[acyl-carrier protein] reductase I: fabI.
25) Tetradecanoyl-[acp] + Malonyl-[acyl-carrier protein] => 3-Oxohexadecanoyl-[acp]. Tetradecanoyl-[acp] + Malonyl-[acyl-carrier protein] <=> 3-Oxohexadecanoyl-[acp] + CO2 + Acyl-carrier protein (R04968, EC 2.3.1.179). Catalysed by 3-oxoacyl-[acyl-carrier-protein] synthase II: fabF.
26) 3-Oxohexadecanoyl-[acp] <=> (3R)-3-Hydroxypalmitoyl-[acyl-carrier protein]. (3R)-3-Hydroxypalmitoyl-[acyl-carrier protein] + NADP+ <=> 3-Oxohexadecanoyl-[acp] + NADPH + H+ (R04543, EC 1.1.1.100). Catalysed by 3-oxoacyl-[acyl-carrier protein] reductase: I6G56_06145, I6G56_06895, fabG, I6G56_23650.
27) (3R)-3-Hydroxypalmitoyl-[acyl-carrier protein] <=> trans-Hexadec-2-enoyl-[acp]. (3R)-3-Hydroxypalmitoyl-[acyl-carrier protein] <=> trans-Hexadec-2-enoyl-[acp] + H2O (R04544, EC 4.2.1.59). Catalysed by 3-hydroxyacyl-[acyl-carrier-protein] dehydratase: fabZ.
28) trans-Hexadec-2-enoyl-[acp] <=> Hexadecanoyl-[acp]. Hexadecanoyl-[acp] + NAD+ <=> trans-Hexadec-2-enoyl-[acp] + NADH + H+ (R04969, EC 1.3.1.9). Catalysed by enoyl-[acyl-carrier protein] reductase I: fabI; enoyl-[acyl-carrier protein] reductase / trans-2-enoyl-CoA reductase (NAD+): I6G56_09070. Alternatively: Hexadecanoyl-[acp] + NADP+ <=> trans-Hexadec-2-enoyl-[acp] + NADPH + H+ (R04970, EC 1.3.1.10). Catalysed by enoyl-[acyl-carrier protein] reductase I: fabI.

Fatty acid biosynthesis, initiation (module M00082, complete in this genome)
1) Acetyl-CoA <=> Malonyl-CoA. ATP + Acetyl-CoA + HCO3- <=> ADP + Orthophosphate + Malonyl-CoA (R00742, EC 6.4.1.2). Catalysed by acetyl-CoA carboxylase, biotin carboxylase subunit: accC (I6G56_17585); acetyl-CoA carboxylase carboxyl transferase subunit alpha: I6G56_13385, I6G56_24320; acetyl-CoA carboxylase carboxyl transferase subunit beta: I6G56_32010; acetyl-CoA carboxylase biotin carboxyl carrier protein: I6G56_17580.
2) Malonyl-CoA => Malonyl-[acyl-carrier protein]. Malonyl-CoA + Acyl-carrier protein <=> CoA + Malonyl-[acyl-carrier protein] (R01626, EC 2.3.1.39). Catalysed by [acyl-carrier-protein] S-malonyltransferase: mdcH (I6G56_08425), fabD (I6G56_14435).
3) From the substrate of step 1: Acetyl-CoA => Acetyl-[acyl-carrier protein]. Reaction R01624. No gene is listed for this step.
4) Acetyl-[acyl-carrier protein] + Malonyl-[acyl-carrier protein] => Acetoacetyl-[acp]. Reaction R04355 (fabF), as in step 1 of module M00083.
* Alternative to steps 3-4: Acetyl-CoA + Malonyl-[acyl-carrier protein] => Acetoacetyl-[acp]. Acetyl-CoA + Malonyl-[acyl-carrier protein] <=> Acetoacetyl-[acp] + CoA + CO2 (R10707, EC 2.3.1.180). Catalysed by 3-oxoacyl-[acyl-carrier-protein] synthase III: I6G56_14440, I6G56_31555.

Further reactions
* Hexadecanoic acid => Palmitoyl-CoA. ATP + Hexadecanoic acid + CoA <=> AMP + Palmitoyl-CoA + Diphosphate (R01280, EC 6.2.1.3). Catalysed by long-chain-fatty-acid---CoA ligase: I6G56_05390, I6G56_07520, I6G56_09755, I6G56_18005, I6G56_28285.
* Acyl-[acyl-carrier protein] + Malonyl-[acyl-carrier protein] => 3-Oxoacyl-[acyl-carrier protein]. Acyl-[acyl-carrier protein] + Malonyl-[acyl-carrier protein] <=> 3-Oxoacyl-[acyl-carrier protein] + CO2 + Acyl-carrier protein (R02768, EC 2.3.1.179). Catalysed by 3-oxoacyl-[acyl-carrier-protein] synthase II: fabF.
* 3-Oxoacyl-[acyl-carrier protein] <=> (3R)-3-Hydroxyacyl-[acyl-carrier protein]. (3R)-3-Hydroxyacyl-[acyl-carrier protein] + NADP+ <=> 3-Oxoacyl-[acyl-carrier protein] + NADPH + H+ (R02767, EC 1.1.1.100). Catalysed by 3-oxoacyl-[acyl-carrier protein] reductase: I6G56_06145, I6G56_06895, fabG, I6G56_23650.
* (3R)-3-Hydroxyacyl-[acyl-carrier protein] <=> trans-2,3-Dehydroacyl-[acyl-carrier protein]. (3R)-3-Hydroxyacyl-[acyl-carrier protein] <=> trans-2,3-Dehydroacyl-[acyl-carrier protein] + H2O (R10208, EC 4.2.1.59). Catalysed by 3-hydroxyacyl-[acyl-carrier-protein] dehydratase: fabZ.
* trans-2,3-Dehydroacyl-[acyl-carrier protein] <=> Acyl-[acyl-carrier protein]. Acyl-[acyl-carrier protein] + NAD+ <=> trans-2,3-Dehydroacyl-[acyl-carrier protein] + NADH + H+ (R01403, EC 1.3.1.9). Catalysed by enoyl-[acyl-carrier protein] reductase I: fabI; enoyl-[acyl-carrier protein] reductase / trans-2-enoyl-CoA reductase (NAD+): I6G56_09070.
* trans-2,3-Dehydroacyl-[acyl-carrier protein] <=> Acyl-[acyl-carrier protein]. Acyl-[acyl-carrier protein] + NADP+ <=> trans-2,3-Dehydroacyl-[acyl-carrier protein] + NADPH + H+ (R01404, EC 1.3.1.10). Catalysed by enoyl-[acyl-carrier protein] reductase I: fabI.
* Hexadecanoyl-[acp] + Malonyl-[acyl-carrier protein] => 3-Oxostearoyl-[acp]. Hexadecanoyl-[acp] + Malonyl-[acyl-carrier protein] <=> 3-Oxostearoyl-[acp] + Acyl-carrier protein + CO2 (R07762, EC 2.3.1.179). Catalysed by 3-oxoacyl-[acyl-carrier-protein] synthase II: fabF.
* 3-Oxostearoyl-[acp] <=> (3R)-3-Hydroxyoctadecanoyl-[acyl-carrier protein]. 3-Oxostearoyl-[acp] + NADPH + H+ <=> (3R)-3-Hydroxyoctadecanoyl-[acyl-carrier protein] + NADP+ (R07763, EC 1.1.1.100). Catalysed by 3-oxoacyl-[acyl-carrier protein] reductase: I6G56_06145, I6G56_06895, fabG, I6G56_23650.
* (3R)-3-Hydroxyoctadecanoyl-[acyl-carrier protein] <=> (2E)-Octadecenoyl-[acp]. (3R)-3-Hydroxyoctadecanoyl-[acyl-carrier protein] <=> (2E)-Octadecenoyl-[acp] + H2O (R07764, EC 2.3.1.-, 4.2.1.-). Catalysed by 3-hydroxyacyl-[acyl-carrier-protein] dehydratase: fabZ.
* (2E)-Octadecenoyl-[acp] <=> Octadecanoyl-[acyl-carrier protein]. (2E)-Octadecenoyl-[acp] + NADH + H+ <=> Octadecanoyl-[acyl-carrier protein] + NAD+ (R07765, EC 1.3.1.9). Catalysed by enoyl-[acyl-carrier protein] reductase I: fabI.
* Long-chain fatty acid => Long-chain acyl-CoA. ATP + Long-chain fatty acid + CoA <=> AMP + Diphosphate + Long-chain acyl-CoA (R00390, EC 6.2.1.3). Catalysed by long-chain-fatty-acid---CoA ligase: I6G56_05390, I6G56_07520, I6G56_09755, I6G56_18005, I6G56_28285.

Other genes on the map
* acpP (I6G56_14425): acyl carrier protein [K02078]
* bapB (I6G56_20435): T3SS-associated acyl carrier protein BapB [K02078]

Modules complete in this genome
* beta-Oxidation, acyl-CoA synthesis (M00086)
* Fatty acid biosynthesis, initiation (M00082)
* Fatty acid biosynthesis, elongation (M00083)
